Organism: Salipiger abyssi. Proteins placed by automatic annotation (unreviewed entries).

Sub-pathway: GDP-L-fucose from GDP-alpha-D-mannose
Step 2 of 2: GDP-L-fucose synthase (EC 1.1.1.271). Genes: fcl (Ga0080574_TMP4907, A0A1P8V0M8)
  GDP-beta-L-fucose + NADP(+) = GDP-4-dehydro-alpha-D-rhamnose + NADPH + H(+) [RHEA:18885]

Pathway: GDP-L-fucose biosynthesis via de novo pathway (nucleotide-sugar biosynthesis) in Salipiger abyssi.
